UDP-N-acetyl-alpha-D-glucosamine biosynthesis in Kingdonia uniflora

Class: Nucleotide-sugar biosynthesis. Proteins placed by automatic annotation (unreviewed entries).

Sub-pathway: N-acetyl-alpha-D-glucosamine 1-phosphate from alpha-D-glucosamine 6-phosphate (route I)
Step 1 of 2: glucosamine-phosphate N-acetyltransferase (EC 2.3.1.4). Genes: GIB67_024152 (A0A7J7LZE6)
  D-glucosamine 6-phosphate + acetyl-CoA = N-acetyl-D-glucosamine 6-phosphate + CoA + H(+) [RHEA:10292]

Not placed at a step:
Other members. Genes: GIB67_025644 (A0A7J7L8D9), GIB67_025647 (A0A7J7L8P3), GIB67_041084 (A0A7J7LK32)
